One subsystem of AGORA2 Lachnoanaerobaculum saburreum F0468, a genome-scale metabolic model of Lachnoanaerobaculum saburreum F0468, version 2.01: 5 reactions and 5 genes.
Reactions are grouped by the subsystem they have in other AGORA2 strains.

1. N-acetylglutamate synthase, EC 2.3.1.1
   Acetyl-CoA + L-glutamate => N-acetyl-L-glutamate(2-) + CoA + H+  (cytoplasm)
   Genes: HMPREF9970_RS09385

2. Acetylornithine deacetylase, reversible, EC 3.5.1.14, 3.5.1.16
   N(2)-acetyl-L-ornithine + H2O <=> Acetate + Ornithine  (cytoplasm)
   Genes: HMPREF9970_RS13870

3. ornithine carbamoyltransferase, EC 2.1.3.3
   Carbamoyl phosphate + Ornithine <=> L-citrulline + H+ + phosphate  (cytoplasm)
   Genes: HMPREF9970_RS00310 or HMPREF9970_RS13865

4. N-acetyl-g-glutamyl-phosphate reductase, EC 1.2.1.38
   2-acetamido-5-oxopentanoate + NADP+ + phosphate <=> N-acetyl-L-gamma-glutamyl phosphate(3-) + H+ + NADPH  (cytoplasm)
   Genes: HMPREF9970_RS09375

5. L-Glutamate 5-Semialdehyde Dehydratase (Spontaneous)
   L-Glutamate 5-semialdehyde => 1-Pyrroline-5-carboxylate + H2O + H+  (cytoplasm)

Genes: HMPREF9970_RS09385, HMPREF9970_RS13870, HMPREF9970_RS09375, HMPREF9970_RS00310, HMPREF9970_RS13865

Subsystem: Urea cycle